Collecting duct acid secretion - Meriones unguiculatus (Mongolian gerbil)
KEGG pathway mun04966
Organism: Meriones unguiculatus (Mongolian gerbil) (Eukaryotes > Animals > Mammals > Rodents)
Genes are placed on KEGG's reference pathway by orthology. The organism may not use every step.
Class: Organismal Systems > Excretory system

Genes
* Atp4a (110551638): potassium-transporting ATPase alpha chain 1 isoform X1 [K01542; EC 7.2.2.19]
* Atp4b (110558241): potassium-transporting ATPase subunit beta isoform X1 [K01543; EC 7.2.2.19]
* Atp6v1a (110560761): V-type proton ATPase catalytic subunit A [K02145; EC 7.1.2.2]
* Atp6v0d1 (110545715): V-type proton ATPase subunit d 1 [K02146]
* Atp6v0d2 (110565723): V-type proton ATPase subunit d 2 [K02146]
* Atp6v1b1 (110551236): V-type proton ATPase subunit B, kidney isoform [K02147]
* Atp6v1b2 (110557632): V-type proton ATPase subunit B, brain isoform [K02147]
* Atp6v1c2 (110552276): V-type proton ATPase subunit C 2 isoform X1 [K02148]
* Atp6v1c1 (110564275): V-type proton ATPase subunit C 1 isoform X1 [K02148]
* Atp6v1d (110557052): V-type proton ATPase subunit D [K02149]
* Atp6v1e1 (110546059): V-type proton ATPase subunit E 1 [K02150]
* Atp6v1e2 (110552341): V-type proton ATPase subunit E 2 [K02150]
* Atp6v1f (110564417): V-type proton ATPase subunit F [K02151]
* 110543308: V-type H+-transporting ATPase subunit G [K02152]
* Atp6v1g1 (110556304): V-type proton ATPase subunit G 1 [K02152]
* Atp6v1g2 (110560128): V-type proton ATPase subunit G 2 isoform X1 [K02152]
* Atp6v1g3 (110560151): V-type proton ATPase subunit G 3 [K02152]
* Atp6v0e1 (110547820): V-type proton ATPase subunit e 1 [K02153]
* Atp6v0e2 (110559189): V-type proton ATPase subunit e 2 [K02153]
* Tcirg1 (110547113): V-type proton ATPase 116 kDa subunit a 3 [K02154]
* Atp6v0a4 (110547515): V-type proton ATPase 116 kDa subunit a 4 [K02154]
* Atp6v0a1 (110550886): V-type proton ATPase 116 kDa subunit a 1 isoform X4 [K02154]
* Atp6v0a2 (110552691): V-type proton ATPase 116 kDa subunit a 2 [K02154]
* Atp6v0c (110553030): V-type proton ATPase 16 kDa proteolipid subunit c isoform X1 [K02155]
* Slc4a1 (110551908): band 3 anion transport protein [K06573]
* Slc12a7 (110545364): solute carrier family 12 member 7 isoform X2 [K13627]
* 110565873: carbonic anhydrase 2 isoform X1 [K18245; EC 4.2.1.1]
